Tetrahydrofolate interconversion in Candidatus Westeberhardia cardiocondylae

Class: One-carbon metabolism. Proteins placed by automatic annotation (unreviewed entries).

Member: glycine hydroxymethyltransferase (EC 2.1.2.1). Genes: glyA (WEOB_323, A0A0H5BX86)
  (6R)-5,10-methylene-5,6,7,8-tetrahydrofolate + glycine + H2O = (6S)-5,6,7,8-tetrahydrofolate + L-serine [RHEA:15481]
Member: methylenetetrahydrofolate dehydrogenase (NADP(+)) (EC 1.5.1.5); methenyltetrahydrofolate cyclohydrolase (EC 3.5.4.9). Genes: folD (WEOB_328, A0A0H5BX19)
  (6R)-5,10-methylene-5,6,7,8-tetrahydrofolate + NADP(+) = (6R)-5,10-methenyltetrahydrofolate + NADPH [RHEA:22812]
  (6R)-5,10-methenyltetrahydrofolate + H2O = (6R)-10-formyltetrahydrofolate + H(+) [RHEA:23700]
